# hypotrichosis 12

Organism: Mus musculus
Source: Rat Genome Database disease ontology annotations
Evidence codes: ISO sequence orthology

A hypotrichosis that has material basis in a autosomal dominant mutation of the RPL21 gene on chromosome 13q12.2.

Genes annotated directly (1):
- Rpl21 (ribosomal protein L21): ISO from ClinVar; ISO from OMIM

Identifier: DOID:0110709
Synonyms: hypotrichosis type 12; HYPT12
Parent terms: is a autosomal dominant disease; is a hypotrichosis
